Lysine biosynthesis in Lutimonas YSD2104

Genome GCF_030503675.1 (Bacteroidota); 10 of 12 orthologous groups present.

- MetL1, Aspartate kinase (COG0527; EC 2.7.2.4): QZH61_RS01465 (WP_302044544.1, 417 aa), QZH61_RS06225 (WP_302045436.1, 444 aa), QZH61_RS07090 (WP_302045602.1, 814 aa), QZH61_RS14400 (WP_302044022.1, 1139 aa)
- Asd, Aspartate-semialdehyde dehydrogenase (COG0136; EC 1.2.1.11): QZH61_RS01835 (WP_302044615.1, 329 aa)
- DapA, 4-hydroxy-tetrahydrodipicolinate synthase (COG0329; EC 4.3.3.7): QZH61_RS09800 (WP_302043152.1, 291 aa), QZH61_RS13565 (WP_302043860.1, 305 aa)
- DapB, 4-hydroxy-tetrahydrodipicolinate reductase (COG0289; EC 1.17.1.8): QZH61_RS06685 (WP_302045522.1, 232 aa)
- DapD, Tetrahydrodipicolinate N-succinyltransferase (COG2171; EC 2.3.1.117): QZH61_RS10105 (WP_302043209.1, 271 aa)
- DapF, Diaminopimelate epimerase (COG0253; EC 5.1.1.7): QZH61_RS10580 (WP_302043302.1, 259 aa)
- LysA, Diaminopimelate decarboxylase (COG0019; EC 4.1.1.20): QZH61_RS07150 (WP_302045614.1, 403 aa), QZH61_RS12125 (WP_302043588.1, 459 aa)
- ARO8, 2-aminoadipate aminotransferase (COG1167; EC 2.6.1.39): QZH61_RS11565 (WP_302043485.1, 405 aa)
- LysX, LysW-2-aminoadipate ligase (COG0189; EC 6.3.2.43): QZH61_RS08365 (WP_302042884.1, 344 aa)
- Saccharopine reductase, EC 1.5.1.10 (COG1748): QZH61_RS03375 (WP_302044903.1, 381 aa), QZH61_RS03750 (WP_302044975.1, 456 aa)
Not found in this genome: AbgB (COG1473), Lys2b (COG3320)
